# Coenzyme metabolism > iron-sulfur cluster assembly machinery > plastidial SUF system > transfer phase > redox-dependent regulator (BolA4)

Organism: Beta vulgaris
Source: MapMan bin assignment (PLAZA 5.0)

Genes assigned to this bin (1):
- EL10Ac7g16271

Identifier: 7.11.1.2.5
Parent bin: Coenzyme metabolism > iron-sulfur cluster assembly machinery > plastidial SUF system > transfer phase
